RNA processing > organelle machinery > pre-mRNA splicing > plastidial RNA splicing > group-II intron splicing > maturase (MatK)
Medicago truncatula, MapMan bin assignment (PLAZA 5.0)

Identifier: 16.11.4.1.1.1
Parent bin: RNA processing > organelle machinery > pre-mRNA splicing > plastidial RNA splicing > group-II intron splicing

Genes assigned to this bin (4):
Medtr0002s0390, Medtr3g035685, Medtr4g051280, Medtr7g021760
